A KEGG organism pathway
Organism: Bifidobacterium subtile (Prokaryotes > Bacteria > Actinomycetota > Bifidobacterium)
Genes are placed on KEGG's reference pathway by orthology. The organism may not use every step.

Reactions:
* 1-Acyl-sn-glycerol 3-phosphate => Phosphatidate. Phosphatidate + CoA <=> 1-Acyl-sn-glycerol 3-phosphate + Acyl-CoA (R02241, EC 2.3.1.51). Catalysed by 1-acyl-sn-glycerol-3-phosphate acyltransferase: BS3272_07050.
* sn-Glycerol 3-phosphate => Glycerol. sn-Glycerol 3-phosphate + H2O <=> Glycerol + Orthophosphate (R00841, EC 3.1.3.21). Catalysed by glycerol-1-phosphatase: BS3272_05795.
* 1,2-Diacyl-sn-glycerol => Phosphatidate. ATP + 1,2-Diacyl-sn-glycerol <=> ADP + Phosphatidate (R02240, EC 2.7.1.107). Catalysed by diacylglycerol kinase (ATP): BS3272_09000.
* Digalactosyl-diacylglycerol => 1,2-Diacyl-3-beta-D-galactosyl-sn-glycerol. Digalactosyl-diacylglycerol + H2O <=> 1,2-Diacyl-3-beta-D-galactosyl-sn-glycerol + D-Galactose (R04470, EC 3.2.1.22). Catalysed by alpha-galactosidase: BS3272_10600.
* Glycerol <=> Glycerone. Glycerol + NAD+ <=> Glycerone + NADH + H+ (R01034, EC 1.1.1.6). Catalysed by glycerol dehydrogenase: BS3272_00475.
* D-Glycerate => 2-Phospho-D-glycerate. D-Glycerate + ATP <=> 2-Phospho-D-glycerate + ADP (R08572, EC 2.7.1.165). Catalysed by glycerate 2-kinase: BS3272_03750.
* Glycerol <=> D-Glyceraldehyde. Glycerol + NADP+ <=> D-Glyceraldehyde + NADPH + H+ (R01041, EC 1.1.1.2). Catalysed by alcohol dehydrogenase (NADP+): BS3272_04535.

This pathway is Glycerolipid metabolism - Bifidobacterium subtile.
KEGG pathway bsue00561
Class: Metabolism > Lipid metabolism
